Pathway: C5-Branched dibasic acid metabolism - Burkholderia pyrrocinia
KEGG pathway bpyr00660
Organism: Burkholderia pyrrocinia (Prokaryotes > Bacteria > Betaproteobacteria > Burkholderia)
Derived from the reference map by orthology, which does not show that the pathway is active here.
Class: Metabolism > Carbohydrate metabolism

Isoleucine biosynthesis, pyruvate => 2-oxobutanoate (module M00535, partly present)
Step 1: Pyruvate => (R)-2-Methylmalate. Reaction R07399. No gene is listed for this step.
Step 2: (R)-2-Methylmalate <=> 2-Methylmaleate. (R)-2-Methylmalate <=> 2-Methylmaleate + H2O (R03896, EC 4.2.1.35). Catalysed by 3-isopropylmalate/(R)-2-methylmalate dehydratase large subunit: ABD05_16885; 3-isopropylmalate/(R)-2-methylmalate dehydratase small subunit: ABD05_16875.
Step 3: 2-Methylmaleate <=> D-erythro-3-Methylmalate. 2-Methylmaleate + H2O <=> D-erythro-3-Methylmalate (R03898, EC 4.2.1.35). Catalysed by 3-isopropylmalate/(R)-2-methylmalate dehydratase large subunit: ABD05_16885; 3-isopropylmalate/(R)-2-methylmalate dehydratase small subunit: ABD05_16875.
Step 4: D-erythro-3-Methylmalate <=> 2-Oxobutanoate. 2-Oxobutanoate + CO2 + NADH + H+ <=> D-erythro-3-Methylmalate + NAD+ (R00994, EC 1.1.1.85). Catalysed by 3-isopropylmalate dehydrogenase: ABD05_16870.

Further reactions
* Pyruvate => (S)-2-Acetolactate. (S)-2-Acetolactate + CO2 <=> 2 Pyruvate (R00226, EC 2.2.1.6). Catalysed by acetolactate synthase I/II/III large subunit: ABD05_01355, ABD05_06720, ABD05_17695, ABD05_26425, ABD05_33450; acetolactate synthase I/III small subunit: ABD05_01350.
* Itaconate <=> Itaconyl-CoA. ATP + Itaconate + CoA <=> ADP + Orthophosphate + Itaconyl-CoA (R02404, EC 6.2.1.5). Catalysed by succinyl-CoA synthetase alpha subunit: ABD05_03270; succinyl-CoA synthetase beta subunit: sucC (ABD05_03275).
